EMBL GEMs Thalassobacter stenotrophicus CECT 5294: Lipids
Organism: Thalassobacter stenotrophicus CECT 5294
6 reactions and 4 genes.
The model file names no subsystems; reactions are grouped by the subsystem or pathway that their identifiers have in BiGG, VMH, KEGG or MetaCyc, so a group may be only a fragment of its pathway.

reaction | equation | compartment | EC | gene rule | PMID
Acetyl CoA C acyltransferase  decanoyl CoA | Acetyl-CoA + Decanoyl CoA <=> 3-Oxododecanoyl-CoA + CoA | cytosol | 2.3.1.16 | - | -
Acetyl CoA C acyltransferase  dodecanoyl CoA | Acetyl-CoA + Dodecanoyl CoA n C120CoA <=> 3-Oxotetradecanoyl-CoA + CoA | cytosol | - | - | -
Acyl CoA dehydrogenase  2 methylbutnoyl CoA | O2 + 2 2-Methylbutanoyl-CoA => 2 H2O + 2 Trans-2-Methylbut-2-enoyl-CoA | cytosol | 1.3.99.2 | WP_058122777.1 | -
Acyl CoA dehydrogenase  decanoyl CoA | NAD+ + Decanoyl CoA <=> Trans-Dec-2-enoyl-CoA + H+ + NADH | cytosol | 1.1.1, 1.3.99.3 | WP_058122540.1 or WP_058122777.1 | -
Acyl CoA dehydrogenase  dodecanoyl CoA | NAD+ + Dodecanoyl CoA n C120CoA <=> H+ + NADH + Trans Dodec 2 enoyl CoA | cytosol | - | WP_058122540.1 or WP_058122777.1 | -
B-ketoacyl synthetase (n-C14:0) | Acetyl-CoA + 17 H+ + 6 Malonyl-CoA + 12 NADPH => 6 CO2 + 7 CoA + 5 H2O + 12 NADP+ + Tetradecanoate (n-C14:0) | cytosol | 2.3.1.41 | WP_058122702.1 and WP_058123450.1 | -